Phospholipid metabolism in Methylocella silvestris BL2

Class: Lipid metabolism. Proteins placed by automatic annotation (unreviewed entries).

Member: acyl phosphate:glycerol-3-phosphate acyltransferase (EC 2.3.1.275). Genes: plsY (Msil_3856, B8EMQ9)
  an acyl phosphate + sn-glycerol 3-phosphate = a 1-acyl-sn-glycero-3-phosphate + phosphate [RHEA:34075]
